DNA damage response > nucleotide excision repair (NER) > global genome nucleotide excision repair (GG-NER) > UV-damaged DNA-binding protein (UV-DDB) heterodimer > ubiquitination complex adapter component DDB1
Salvia bowleyana, MapMan bin assignment (PLAZA 5.0)

Identifier: 14.6.1.3.1
Parent bin: DNA damage response > nucleotide excision repair (NER) > global genome nucleotide excision repair (GG-NER) > UV-damaged DNA-binding protein (UV-DDB) heterodimer

Genes assigned to this bin (1):
- SalBow8G0777
